Prephenate biosynthesis in Psychrobacter nivimaris

Class: Metabolic intermediate biosynthesis. Proteins placed by automatic annotation (unreviewed entries).

Sub-pathway: prephenate from chorismate
Step 1 of 1: chorismate mutase (EC 5.4.99.5); prephenate dehydratase (EC 4.2.1.51). Genes: FQV37_544 (A0A6N7BWP1)
  chorismate = prephenate [RHEA:13897]
  prephenate + H(+) = 3-phenylpyruvate + CO2 + H2O [RHEA:21648]
